O-Antigen repeat unit biosynthesis - Chryseobacterium gallinarum
KEGG pathway cgn00542
Organism: Chryseobacterium gallinarum (Prokaryotes > Bacteria > Bacteroidota > Chryseobacterium)
Projected from a reference pathway through KEGG orthologs, so not all of it need apply to this organism.
Class: Metabolism > Glycan biosynthesis and metabolism

O-antigen is a repetitive glycan polymer synthesized as the most variable part in the lipopolysaccharide (LPS) biosynthesis (map00541). Structural diversity of O-antigen repeat units results from genetic diversity as summarized here for completely sequenced Escherichia coli genomes, many of which are for pathogenic strains.

Genes:
- OK18_06095: UDP-N-acetylmuramyl pentapeptide phosphotransferase [K02851; EC 2.7.8.33, 2.7.8.35]
